A KEGG organism pathway
Organism: Borrelia crocidurae (Prokaryotes > Bacteria > Spirochaetota > Borrelia)
Derived from the reference map by orthology, which does not show that the pathway is active here.

Reactions:
  Nicotinate D-ribonucleotide <=> Deamino-NAD+. ATP + Nicotinate D-ribonucleotide <=> Diphosphate + Deamino-NAD+ (R03005, EC 2.7.7.18). Catalysed by nicotinate-nucleotide adenylyltransferase: Q7M_794.
  Deamino-NAD+ => NAD+. ATP + Deamino-NAD+ + L-Glutamine + H2O <=> AMP + Diphosphate + NAD+ + L-Glutamate (R00257, EC 6.3.5.1). Catalysed by NAD+ synthase (glutamine-hydrolysing): Q7M_528.
  Nicotinate D-ribonucleotide <=> Nicotinate. Nicotinate D-ribonucleotide + Diphosphate + ADP + Orthophosphate <=> Nicotinate + 5-Phospho-alpha-D-ribose 1-diphosphate + ATP + H2O + H+ (R01724, EC 6.3.4.21). Catalysed by nicotinate phosphoribosyltransferase: Q7M_644.
  Nicotinamide => Nicotinate. Nicotinamide + H2O <=> Nicotinate + Ammonia (R01268, EC 3.5.1.19). Catalysed by nicotinamidase/pyrazinamidase: Q7M_1143.
  Nicotinamide D-ribonucleotide <=> NAD+. ATP + Nicotinamide D-ribonucleotide <=> Diphosphate + NAD+ (R00137, EC 2.7.7.18). Catalysed by nicotinate-nucleotide adenylyltransferase: Q7M_794.
  NAD+ => NADP+. ATP + NAD+ <=> ADP + NADP+ (R00104, EC 2.7.1.23). Catalysed by NAD+ kinase: Q7M_322.

Name of this pathway: Nicotinate and nicotinamide metabolism - Borrelia crocidurae
KEGG pathway bcw00760
Class: Metabolism > Metabolism of cofactors and vitamins
